Lipoic acid metabolism in Anoxybacillus flavithermus (strain DSM 21510 / WK1)
Subsystem of Path2Models BMID000000141714, a genome-scale metabolic model of Anoxybacillus flavithermus (strain DSM 21510 / WK1). It holds 4 reactions and 4 genes.
The model assigns no subsystems; reactions are grouped by the KEGG pathway of their KEGG reaction, so a group may be only a fragment of its pathway. Arrows are two-way because the pipeline did not curate directions.

1. octanoyl-[acp]:sulfur sulfurtransferase, EC 2.8.1.8
   2 5'-deoxyadenosine + 2 L-methionine zwitterion + Lipoyl-[acp] <=> 2 S-adenosyl-L-methionine + 2 a sulfur acceptor + octanoyl-[acyl-carrier protein]  (intracellular)
   Genes: lipA

2. protein N6-(octanoyl)lysine:sulfur sulfurtransferase, EC 2.8.1.8
   2 5'-deoxyadenosine + 2 L-methionine zwitterion + a [lipoyl-carrier protein] N6-lipoyl-L-lysine <=> 2 S-adenosyl-L-methionine + Protein N6-(octanoyl)lysine + 2 a sulfur acceptor  (intracellular)
   Genes: lipA

3. R07771, EC 2.7.7.63
   AMP + a [lipoyl-carrier protein] N6-lipoyl-L-lysine <=> lipoyl-AMP(1-) + apoprotein  (intracellular)
   Genes: AFLV_RS04990

4. ATP:lipoate adenylyltransferase, EC 2.7.7.63
   H(+) + lipoate + ATP <=> diphosphate(3-) + lipoyl-AMP(1-)  (intracellular)
   Genes: AFLV_RS04990 or MetaCyc_GHEO_995_MONOMER or MetaCyc_GHEO_2848_MONOMER